Glycerolipid metabolism - Mycoplasmoides gallisepticum CA06_2006.052-5-2P
KEGG pathway mgac00561
Organism: Mycoplasmoides gallisepticum CA06_2006.052-5-2P (Prokaryotes > Bacteria > Mycoplasmatota > Mycoplasmoides)
Genes are placed on KEGG's reference pathway by orthology. The organism may not use every step.
Class: Metabolism > Lipid metabolism

## Reactions
  1-Acyl-sn-glycerol 3-phosphate => Phosphatidate. Phosphatidate + CoA <=> 1-Acyl-sn-glycerol 3-phosphate + Acyl-CoA (R02241, EC 2.3.1.51). Catalysed by 1-acyl-sn-glycerol-3-phosphate acyltransferase: plsC (HFMG06CAA_3171).
  Glycerol => sn-Glycerol 3-phosphate. ATP + Glycerol <=> ADP + sn-Glycerol 3-phosphate (R00847, EC 2.7.1.30). Catalysed by glycerol kinase: glpK (HFMG06CAA_0093).
  Acyl phosphate + sn-Glycerol 3-phosphate => 1-Acyl-sn-glycerol 3-phosphate. Acyl phosphate + sn-Glycerol 3-phosphate <=> 1-Acyl-sn-glycerol 3-phosphate + Orthophosphate (R12241, EC 2.3.1.275). Catalysed by acyl phosphate:glycerol-3-phosphate acyltransferase: HFMG06CAA_3049.
  D-Glyceraldehyde <=> D-Glycerate. D-Glyceraldehyde + NAD+ + H2O <=> D-Glycerate + NADH + H+ (R01752, EC 1.2.1.3). Catalysed by aldehyde dehydrogenase (NAD+): HFMG06CAA_5396, HFMG06CAA_5559.
  Acyl-[acyl-carrier protein] => Acyl phosphate. Acyl-[acyl-carrier protein] + Orthophosphate <=> Acyl phosphate + Acyl-carrier protein (R12240, EC 2.3.1.274). Catalysed by phosphate acyltransferase: plsX (HFMG06CAA_3818).
